Protein pupylation in Kitasatospora viridis

Class: Protein modification. Proteins placed by automatic annotation (unreviewed entries).

Other members. Genes: pafA (FHX73_114812, A0A561UNJ9)
